Organism: Usitatibacter palustris. Proteins placed by automatic annotation (unreviewed entries).

Sub-pathway: CDP-diacylglycerol from sn-glycerol 3-phosphate
Step 3 of 3: phosphatidate cytidylyltransferase (EC 2.7.7.41). Genes: cdsA (DSM104440_00944, A0A6M4H3G8)
  a 1,2-diacyl-sn-glycero-3-phosphate + CTP + H(+) = a CDP-1,2-diacyl-sn-glycerol + diphosphate [RHEA:16229]

Pathway: CDP-diacylglycerol biosynthesis (phospholipid metabolism) in Usitatibacter palustris.
